AGORA2 Yersinia rohdei ATCC 43380: Vitamin B12 metabolism
Organism: Yersinia rohdei ATCC 43380
33 reactions and 37 genes.

- ATP + Cobinamide + H+ <=> Adenosyl cobinamide + triphosphate(5-) in the cytosol. Cobinamide adenyltransferase (EC 2.5.1.17), encoded by g.2092.peg.3092 or g.2092.peg.1788. MetaNetX MNXR81868.
- Adenosyl cobinamide + ATP => Adenosyl cobinamide phosphate + ADP + H+ in the cytosol. Adenosyl cobinamide kinase (EC 2.7.1.156), encoded by g.2092.peg.3482 or g.2092.peg.2800. MetaNetX MNXR81559.
- Adenosyl cobinamide phosphate + GTP + H+ => Adenosine-GDP-cobinamide + Diphosphate in the cytosol. Adenosyl cobinamide phosphate guanyltransferase (EC 2.7.1.156), encoded by 527004.3.723_35.peg. MetaNetX MNXR356.
- Adenosine-GDP-cobinamide + N1-(alpha-D-ribosyl)-5,6-dimethylbenzimidazole => Adenosylcobalamin + GMP + H+ in the cytosol. Adenosylcobalamin 5-phosphate synthase (EC 3.1.3.73), encoded by 527004.3.724_37.peg. MetaNetX MNXR81563.
- Adenosyl cobinamide + GTP => Adenosyl cobinamide phosphate + GDP + H+ in the cytosol. Adenosyl cobinamide kinase (GTP) (EC 2.7.1.156), encoded by g.2092.peg.3482 or g.2092.peg.2800. MetaNetX MNXR85460.
- S-Adenosyl-L-methionine + cobalt-precorrin 3 => S-Adenosyl-L-homocysteine + cobalt-precorrin 4 in the cytosol. precorrin-3B C17-methyltransferase (EC 2.1.1.131), encoded by 527004.3.713_7.peg or 527004.3.714_8.peg. MetaNetX MNXR68567.
- S-Adenosyl-L-methionine + Precorrin 1 <=> S-Adenosyl-L-homocysteine + dihydrosirohydrochlorin in the cytosol. S adenosyl L methionine precorrin 1 C methyltransferase, encoded by g.2092.peg.364 or g.2092.peg.258 or g.2092.peg.3341. MetaNetX MNXR6043.
- S-Adenosyl-L-methionine + Uroporphyrinogen III <=> S-Adenosyl-L-homocysteine + H+ + Precorrin 1 in the cytosol. S adenosyl L methionine uroporphyrinogen III C methyltransferase, encoded by g.2092.peg.364 or g.2092.peg.3341 or g.2092.peg.258. MetaNetX MNXR5475.
- S-Adenosyl-L-methionine + dihydrosirohydrochlorin => S-Adenosyl-L-homocysteine + H+ + Precorrin 3 A in the cytosol. precorrin-2 C20-methyltransferase (EC 2.1.1.130), encoded by 527004.3.717.peg. MetaNetX MNXR4115.
- Co2+ + dihydrosirohydrochlorin => cobalt-precorrin 2 + 3 H+ in the cytosol. sirohydrochlorin cobaltochelatase (EC 4.99.1.3), encoded by 527004.3.peg.1303 or 527004.3.peg.1878 or 527004.3.peg.716. MetaNetX MNXR82402.
- dihydrosirohydrochlorin + NAD+ => H+ + NADH + sirohydrochlorin in the cytosol. sirohydrochlorin dehydrogenase (NAD) (EC 1.3.1.76, 2.1.1.107), encoded by 527004.3.1303_1_2.peg or 527004.3.1303_1_2.peg or 527004.3.1878_1_2.peg or 527004.3.1878_1_2.peg or 527004.3.3863_2.peg. MetaNetX MNXR69898.
- Co2+ + sirohydrochlorin => cobalt-precorrin 2 + H+ in the cytosol. sirohydrochlorin cobaltochelatase, irreversible (EC 4.99.1.3), encoded by 527004.3.716_3.peg. MetaNetX MNXR85382.
- Fe2+ + sirohydrochlorin => 3 H+ + Siroheme in the cytosol. sirohydrochlorin ferrochelatase (EC 2.1.1.107, 1.3.1.76, 4.99.1.4), encoded by g.2092.peg.258 or g.2092.peg.364. MetaNetX MNXR69900.
- S-Adenosyl-L-methionine + Cobalt-precorrin-5b => S-Adenosyl-L-homocysteine + cobalt-precorrin 6 in the cytosol. Precorrin-5 C1-methyltransferase, step 2, encoded by 527004.3.709_13.peg. MetaNetX MNXR71638.
- cobalt-precorrin 6 + H+ + NADPH => cobalt-dihydro-precorrin 6 + NADP+ in the cytosol. precorrin-6A reductase (EC 1.3.1.54), encoded by 527004.3.715_15.peg. MetaNetX MNXR82030.
- 2 S-Adenosyl-L-methionine + cobalt-dihydro-precorrin 6 => 2 S-Adenosyl-L-homocysteine + CO2 + cobalt-precorrin 8 + H+ in the cytosol. precorrin-6Y C5,15-methyltransferase (decarboxylating) (EC 2.1.1.132), encoded by 527004.3.710_21.peg. MetaNetX MNXR71639.
- cobalt-precorrin 8 <=> Cobyrinate in the cytosol. precorrin-8X methylmutase (EC 5.4.1.2), encoded by 527004.3.708_24.peg. MetaNetX MNXR82041.
- 2 ATP + Cobyrinate + 2 L-glutamine + H2O => 2 ADP + Cob(II)yrinate a,c diamide + 2 L-glutamate + H+ + Diphosphate in the cytosol. Cob(II)yrinate a,c-diamide synthase (glutamine-hydrolysing) (EC 6.3.1.-), encoded by 527004.3.706_27.peg. MetaNetX MNXR82083.
- 2 Cob(II)yrinate a,c diamide + NADH => 2 Cob(I)yrinate a,c diamide + H+ + NAD+ in the cytosol. cob(II)yrinic acid a,c-diamide reductase (EC 1.16.8.1), encoded by 527004.3.peg.2686 or 527004.3.peg.3866. MetaNetX MNXR71302.
- ATP + Cob(I)yrinate a,c diamide + H+ => Adenosyl cobyrinate diamide + triphosphate(5-) in the cytosol. cob(I)yrinic acid a,c-diamide adenosyltransferase (EC 2.5.1.17), encoded by 527004.3.2686_29.peg or 527004.3.3866_29.peg. MetaNetX MNXR82082.
- Adenosyl cobyrinate diamide + 4 ATP + 4 L-glutamine + 4 H2O => adenosyl-cobyric acid + 4 ADP + 4 L-glutamate + 4 H+ + 4 phosphate in the cytosol. adenosylcobyric acid synthase (glutamine-hydrolysing) (EC 6.3.5.10), encoded by 527004.3.722.peg. MetaNetX MNXR81554.
- adenosyl-cobyric acid + 1-Aminopropan-2-ol + ATP => Adenosyl cobinamide + ADP + H+ + phosphate in the cytosol. adenosylcobinamide-phosphate synthase (EC 6.3.1.10), encoded by 527004.3.352.peg. MetaNetX MNXR81553.
- adenosyl-cobyric acid + D-1-Aminopropan-2-ol O-phosphate + ATP => Adenosyl cobinamide phosphate + ADP + H+ + phosphate in the cytosol. adenosylcobinamide-phosphate synthase (EC 6.3.1.10), encoded by 527004.3.707_33.peg. MetaNetX MNXR469.
- 2 S-Adenosyl-L-methionine + Coproporphyrinogen III => 2 CO2 + 2 5-Deoxyadenosine + 2 L-methionine + Protoporphyrinogen IX in the cytosol. Oxygen Independent coproporphyrinogen-III oxidase (EC 1.3.99.22), encoded by g.2092.peg.971. MetaNetX MNXR1273.
- 3 Fumarate + Protoporphyrinogen IX => Protoporphyrin + 3 Succinate in the cytosol. protoporphyrinogen oxidase (anaerobic) (EC 1.3.3.4), encoded by g.2092.peg.972. MetaNetX MNXR69778.
- S-Adenosyl-L-methionine + Precorrin 3B => S-Adenosyl-L-homocysteine + 3 H+ + Precorrin 4 in the cytosol. precorrin-3B C17-methyltransferase (EC 2.1.1.131), encoded by 527004.3.713_7.peg or 527004.3.714_8.peg. MetaNetX MNXR4114.
- S-Adenosyl-L-methionine + Precorrin 4 => S-Adenosyl-L-homocysteine + H+ + Precorrin 5 in the cytosol. precorrin-4 C11-methyltransferase (EC 2.1.1.133), encoded by 527004.3.712.peg. MetaNetX MNXR4113.
- H+ + NADPH + Precorrin 6A => NADP+ + Precorrin 6B in the cytosol. precorrin-6A reductase (EC 1.3.1.54), encoded by 527004.3.715_15.peg. MetaNetX MNXR83575.
- 2 S-Adenosyl-L-methionine + Precorrin 6B => 2 S-Adenosyl-L-homocysteine + CO2 + 2 H+ + Precorrin 8 in the cytosol. precorrin-6Y C5,15-methyltransferase (decarboxylating) (EC 2.1.1.132), encoded by 527004.3.711_18.peg. MetaNetX MNXR82040.
- H+ + Precorrin 8 => Hydrogenobyrinate in the cytosol. precorrin-8X methylmutase (EC 5.4.1.2), encoded by 527004.3.708_24.peg. MetaNetX MNXR83577.
- 2 ATP + 2 L-glutamine + H2O + Hydrogenobyrinate => 2 ADP + 2 L-glutamate + H+ + Hydrogenobyrinate a,c diamide + Diphosphate in the cytosol. Hydrogenobyrinate  <=> Hydrogenobyrinate a,c diamide (EC 6.3.5.9, 6.3.5.11), encoded by 527004.3.706_27.peg. MetaNetX MNXR69835.
- N1-(5-Phospho-alpha-D-ribosyl)-5,6-dimethylbenzimidazole + H2O => phosphate + N1-(alpha-D-ribosyl)-5,6-dimethylbenzimidazole in the cytosol. alpha-ribazole 5-phosphate phosphatase (EC 3.1.3.-), encoded by g.2092.peg.3532. MetaNetX MNXR4671.
- H+ + L-Threonine O-3-phosphate => D-1-Aminopropan-2-ol O-phosphate + CO2 in the cytosol. threonine-phosphate decarboxylase (EC 4.1.1.81), encoded by 527004.3.702.peg. MetaNetX MNXR5061.